5-phospho-alpha-D-ribose 1-diphosphate biosynthesis in Candidatus Photodesmus katoptron Akat1

Class: Metabolic intermediate biosynthesis. Proteins placed by automatic annotation (unreviewed entries).

Sub-pathway: 5-phospho-alpha-D-ribose 1-diphosphate from D-ribose 5-phosphate (route I)
Step 1 of 1: ribose-phosphate diphosphokinase (EC 2.7.6.1). Genes: prs (O1U_0417, S3DLC3)
  D-ribose 5-phosphate + ATP = 5-phospho-alpha-D-ribose 1-diphosphate + AMP + H(+) [RHEA:15609]
